One subsystem of 1463165.411 (emmamglass/ProbioticsAndWomensHealth), a genome-scale metabolic model of Klebsiella quasipneumoniae: 8 reactions and 15 genes.
The model file names no subsystems; reactions are grouped by the subsystem or pathway that their identifiers have in BiGG, VMH, KEGG or MetaCyc, so a group may be only a fragment of its pathway.
Identifiers like pgp:CUJ91_13360 are KEGG genes, often of other species, which seem to stand in for this genome's matching genes.

1. Monoacylglycerol Acylhydrolase, EC 3.1.1.23, 3.1.1.79
   Glyceride + H2O <=> Carboxylic acid + Glycerol + H+  (cytosol)
   Genes: pgp:CUJ91_13360 or ptx:ABW99_11050 or req:REQ_42200

2. ATP:glycerol 3-phosphotransferase, EC 2.7.1.30
   ATP + Glycerol <=> ADP + H+ + Glycerol-3-phosphate  (cytosol)
   Genes: kpr:KPR_0346 or kqu:AVR78_11620

3. Glycerol:Nad+ 2-Oxidoreductase, EC 1.1.1.6
   NAD + Glycerol <=> NADH + H+ + Glycerone  (cytosol)
   Genes: kqu:AVR78_05050 or cya:CYA_0992 or kpe:KPK_0620

4. ATP:glycerone phosphotransferase, EC 2.7.1.29
   ATP + Glycerone <=> ADP + H+ + Glycerone-phosphate  (cytosol)
   Genes: ebu:CUC76_18815

5. Digalactosyl-diacylglycerol galactohydrolase, EC 3.2.1.22
   2,3-Di-O-acyl-1-O-(6-O-alpha-D-galactosyl-beta-D-galactosyl)-D- glycerol + H2O <=> MGDG + alpha-D-Galactose  (cytosol)
   Genes: ebu:CUC76_13545 or kqu:AVR78_04865

6. Phosphatidylglycerol:Membrane-Derived-Oligosaccharide-D-Glucose Glycerophosphotransferase, EC 2.7.8.20
   Diglucosyl-diacylglycerol + Phosphatidylglycerol <=> Glycerophosphoglycoglycerolipid + 1,2-Diacyl-sn-glycerol  (cytosol)
   Genes: emar:D1013_12115

7. ATP:1,2-diacylglycerol 3-phosphotransferase, EC 2.7.1.107
   1,2-Diacyl-sn-glycerol + ATP <=> ADP + H+ + 1,2-diacyl-sn-glycerol 3-phosphate  (cytosol)
   Genes: stea:C0679_12870 or kqu:AVR78_06015

8. UDPglucose:1,2-diacylglycerol 3-D-glucosyltransferase, EC 2.4.1.157, 2.4.1.336
   UDP-glucose + 1,2-Diacyl-sn-glycerol <=> Glcbeta1->3acyl2Gro + UDP  (cytosol)
   Genes: mbf:BHV42_03375

Genes: pgp:CUJ91_13360, ptx:ABW99_11050, req:REQ_42200, stea:C0679_12870, kqu:AVR78_06015, kpr:KPR_0346, kqu:AVR78_11620, mbf:BHV42_03375, ebu:CUC76_13545, kqu:AVR78_04865, kqu:AVR78_05050, cya:CYA_0992, kpe:KPK_0620, ebu:CUC76_18815, emar:D1013_12115

Subsystem: Glycerolipid metabolism